DNA replication in Paracoccus suum

Class: Genetic information processing. Proteins placed by automatic annotation (unreviewed entries).

Member: ribonucleoside-diphosphate reductase (EC 1.17.4.1). Genes: nrdE (DRW48_12300, A0A344PLW2), nrdF (DRW48_12305, A0A344PLW3)
  a 2'-deoxyribonucleoside 5'-diphosphate + [thioredoxin]-disulfide + H2O = a ribonucleoside 5'-diphosphate + [thioredoxin]-dithiol [RHEA:23252]
